Thiamine diphosphate biosynthesis in Psychrobacter nivimaris

Class: Cofactor biosynthesis. Proteins placed by automatic annotation (unreviewed entries).

Sub-pathway: thiamine phosphate from 4-amino-2-methyl-5-diphosphomethylpyrimidine and 4-methyl-5-(2-phosphoethyl)-thiazole
Step 1 of 1: thiamine phosphate synthase (EC 2.5.1.3). Genes: thiE (FQV37_55, A0A6N7C4M4)
  2-[(2R,5Z)-2-carboxy-4-methylthiazol-5(2H)-ylidene]ethyl phosphate + 4-amino-2-methyl-5-(diphosphooxymethyl)pyrimidine + 2 H(+) = thiamine phosphate + CO2 + diphosphate [RHEA:47844]
  2-(2-carboxy-4-methylthiazol-5-yl)ethyl phosphate + 4-amino-2-methyl-5-(diphosphooxymethyl)pyrimidine + 2 H(+) = thiamine phosphate + CO2 + diphosphate [RHEA:47848]
  4-methyl-5-(2-phosphooxyethyl)-thiazole + 4-amino-2-methyl-5-(diphosphooxymethyl)pyrimidine + H(+) = thiamine phosphate + diphosphate [RHEA:22328]

Sub-pathway: thiamine diphosphate from thiamine phosphate
Step 1 of 1: thiamine-phosphate kinase (EC 2.7.4.16). Genes: thiL (FQV37_82, A0A6N7C1N9)
  thiamine phosphate + ATP = thiamine diphosphate + ADP [RHEA:15913]

Not placed at a step:
Member: phosphomethylpyrimidine synthase (EC 4.1.99.17). Genes: thiC (FQV37_2796, A0A6N7C053)
  5-amino-1-(5-phospho-beta-D-ribosyl)imidazole + S-adenosyl-L-methionine = 4-amino-2-methyl-5-(phosphooxymethyl)pyrimidine + CO + 5'-deoxyadenosine + formate + L-methionine + 3 H(+) [RHEA:24840]
Member: thiazole synthase (EC 2.8.1.10). Genes: thiG (FQV37_2377, A0A6N7C1F9)
  [ThiS sulfur-carrier protein]-C-terminal-Gly-aminoethanethioate + 2-iminoacetate + 1-deoxy-D-xylulose 5-phosphate = [ThiS sulfur-carrier protein]-C-terminal Gly-Gly + 2-[(2R,5Z)-2-carboxy-4-methylthiazol-5(2H)-ylidene]ethyl phosphate + 2 H2O + H(+) [RHEA:26297]
Other members. Genes: FQV37_1310 (A0A6N7BYK7)
